Arginine and proline metabolism in Allocoleopsis franciscana PCC 7113
Subsystem of KBase model GCF_000317515.1, a genome-scale metabolic model of Allocoleopsis franciscana PCC 7113. It holds 20 reactions and 19 genes.
The model file names no subsystems; reactions are grouped by the subsystem or pathway that their identifiers have in BiGG, VMH, KEGG or MetaCyc, so a group may be only a fragment of its pathway.

1. Proline dehydrogenase (rxn09188_c0), EC 1.5.99.8
   FAD + L-Proline ⇌ FADH2 + 1-Pyrroline-5-carboxylate  (cytosol)
   Genes: MIC7113_RS12985

2. L-Proline:NADP+ 5-oxidoreductase (rxn00931_c0), EC 1.5.1.2
   NADP + L-Proline ⇌ NADPH + 2 H+ + 1-Pyrroline-5-carboxylate  (cytosol)
   Genes: MIC7113_RS25445

3. L-Proline:NAD+ 5-oxidoreductase (rxn00929_c0), EC 1.5.1.2
   NAD + L-Proline ⇌ NADH + 2 H+ + 1-Pyrroline-5-carboxylate  (cytosol)
   Genes: MIC7113_RS25445

4. N2-Acetyl-L-ornithine:2-oxoglutarate aminotransferase (rxn01637_c0), EC 2.6.1.11
   2-Oxoglutarate + N-Acetylornithine ⇌ L-Glutamate + 2-Acetamido-5-oxopentanoate  (cytosol)
   Genes: MIC7113_RS21825 and MIC7113_RS29525

5. ATP:L-glutamate 5-phosphotransferase (rxn00179_c0), EC 2.7.2.11
   ATP + L-Glutamate ⇌ ADP + L-Glutamyl 5-phosphate  (cytosol)
   Genes: MIC7113_RS11015

6. L-glutamate-5-semialdehyde:NADP+ 5-oxidoreductase (phosphorylating) (rxn02373_c0), EC 1.2.1.41
   NADPH + H+ + L-Glutamyl 5-phosphate → NADP + Phosphate + L-Glutamate5-semialdehyde  (cytosol)
   Genes: MIC7113_RS13140 and MIC7113_RS09180

7. L-glutamate 5-semialdehyde dehydratase (spontaneous) (rxn02374_c0)
   L-Glutamate5-semialdehyde → H2O + H+ + 1-Pyrroline-5-carboxylate  (cytosol)

8. L-Glutamate 5-semialdehyde:NAD+ oxidoreductase (rxn00183_c0), EC 1.2.1.88, 1.5.1.12
   H2O + NAD + L-Glutamate5-semialdehyde → NADH + L-Glutamate + 2 H+  (cytosol)
   Genes: MIC7113_RS12985

9. Acetyl-CoA:L-glutamate N-acetyltransferase (rxn00192_c0), EC 2.3.1.1
   Acetyl-CoA + L-Glutamate → CoA + H+ + N-Acetyl-L-glutamate  (cytosol)
   Genes: MIC7113_RS25760

10. N2-Acetyl-L-ornithine:L-glutamate N-acetyltransferase (rxn01636_c0), EC 2.3.1.35
   L-Glutamate + N-Acetylornithine ⇌ Ornithine + N-Acetyl-L-glutamate  (cytosol)
   Genes: MIC7113_RS25760

11. Carbamoyl-phosphate:L-ornithine carbamoyltransferase (rxn01019_c0), EC 2.1.3.3
   Ornithine + Carbamoylphosphate → Phosphate + H+ + Citrulline  (cytosol)
   Genes: MIC7113_RS15985

12. ATP:N-acetyl-L-glutamate 5-phosphotransferase (rxn01917_c0), EC 2.7.2.8
   ATP + N-Acetyl-L-glutamate ⇌ ADP + n-acetylglutamyl-phosphate  (cytosol)
   Genes: MIC7113_RS18300

13. N-acetyl-L-glutamate-5-semialdehyde:NADP+ 5-oxidoreductase (phosphrylating) (rxn02465_c0), EC 1.2.1.38
   NADPH + H+ + n-acetylglutamyl-phosphate → NADP + Phosphate + 2-Acetamido-5-oxopentanoate  (cytosol)
   Genes: MIC7113_RS30640

14. 4-Guanidinobutanamide amidohydrolase (rxn02275_c0), EC 3.5.1.4
   H2O + 4-Guanidinobutanamide → NH3 + 4-Guanidinobutanoate  (cytosol)
   Genes: MIC7113_RS16345

15. L-arginine carboxy-lyase (agmatine-forming) (rxn00405_c0), EC 4.1.1.19
   L-Arginine + H+ → CO2 + Agmatine  (cytosol)
   Genes: MIC7113_RS17270

16. Agmatine amidinohydrolase (rxn00858_c0), EC 3.5.3.11
   H2O + Agmatine → Urea + Putrescine  (cytosol)
   Genes: MIC7113_RS22505

17. trans-4-Hydroxy-L-proline:(acceptor) oxidoreductase (rxn02359_c0), EC 1.5.-.-
   FAD + trans-4-Hydroxy-L-proline ⇌ FADH2 + 3-Hydroxy-L-1-pyrroline-5-carboxylate  (cytosol)
   Genes: MIC7113_RS12985

18. 4-Aminobutyraldehyde:NAD+ oxidoreductase (rxn01459_c0), EC 1.2.1.3
   H2O + NADP + 4-Aminobutanal → NADPH + 2 H+ + GABA  (cytosol)
   Genes: MIC7113_RS13640 and MIC7113_RS20160 and MIC7113_RS03825 and MIC7113_RS07655

19. 4-aminobutanal:NAD+ 1-oxidoreductase (rxn01851_c0), EC 1.2.1.-, 1.2.1.19, 1.2.1.3
   H2O + NAD + 4-Aminobutanal → NADH + 2 H+ + GABA  (cytosol)
   Genes: MIC7113_RS13640 and MIC7113_RS20160 and MIC7113_RS03825 and MIC7113_RS07655

20. L-Arginine,NADPH:oxygen oxidoreductase (N-(omega)-hydroxyarginine-forming) (rxn00400_c0), EC 1.14.13.39
   NADPH + O2 + L-Arginine + H+ → H2O + NADP + N-(omega)-Hydroxyarginine  (cytosol)
   Genes: MIC7113_RS35100